Organism: Micromonas commoda
Source: MapMan bin assignment (PLAZA 5.0)

Genes assigned to this bin (1):
- MCO05G453

MapMan bin: Chromatin organisation > post-translational histone modification > histone acetylation > NuA4 histone acetyltransferase complex > module shared with NuA4/SWR1 complexes > recruitment factor component SWC4
Identifier: 12.3.1.1.5.3
Parent bin: Chromatin organisation > post-translational histone modification > histone acetylation > NuA4 histone acetyltransferase complex > module shared with NuA4/SWR1 complexes
